Pyridoxine 5'-phosphate biosynthesis in Lutimaribacter pacificus

Class: Cofactor biosynthesis. Proteins placed by automatic annotation (unreviewed entries).

Sub-pathway: pyridoxine 5'-phosphate from D-erythrose 4-phosphate
Step 4 of 5: 4-hydroxythreonine-4-phosphate dehydrogenase (EC 1.1.1.262). Genes: pdxA (SAMN05444142_1011180, A0A1H0A7L6)
  4-(phosphooxy)-L-threonine + NAD(+) = 3-amino-2-oxopropyl phosphate + CO2 + NADH [RHEA:32275]
Step 5 of 5: pyridoxine 5'-phosphate synthase (EC 2.6.99.2). Genes: pdxJ (SAMN05444142_102448, A0A1H0GZ11)
  3-amino-2-oxopropyl phosphate + 1-deoxy-D-xylulose 5-phosphate = pyridoxine 5'-phosphate + phosphate + 2 H2O + H(+) [RHEA:15265]
